Organism: Petrotoga miotherma DSM 10691. Proteins placed by automatic annotation (unreviewed entries).

Other members. Genes: lspA (X928_05420, A0A2K1PB13)

Pathway: lipoprotein biosynthesis (signal peptide cleavage) (protein modification) in Petrotoga miotherma DSM 10691.
